One subsystem of KBase model GCF_000015265.1, a genome-scale metabolic model of Nocardioides sp. JS614: 15 reactions and 19 genes.
The model file names no subsystems; reactions are grouped by the subsystem or pathway that their identifiers have in BiGG, VMH, KEGG or MetaCyc, so a group may be only a fragment of its pathway.

- NAD + beta-D-Glucose ⇌ NADH + H+ + Gluconolactone in the cytosol. beta-D-Glucose:NAD+ 1-oxoreductase (EC 1.1.1.118, 1.1.1.47), encoded by NOCA_RS22605. KEGG R01520.
- NADP + beta-D-Glucose ⇌ NADPH + H+ + Gluconolactone in the cytosol. beta-D-Glucose:NADP+ 1-oxoreductase (EC 1.1.1.119, 1.1.1.47), encoded by NOCA_RS22605. KEGG R01521.
- ATP + D-Ribose ⇌ ADP + H+ + ribose-5-phosphate in the cytosol. ATP:D-ribose 5-phosphotransferase (EC 2.7.1.15), encoded by NOCA_RS21695 and NOCA_RS04170. KEGG R01051.
- ribose-5-phosphate ⇌ D-Ribulose5-phosphate in the cytosol. D-ribose-5-phosphate aldose-ketose-isomerase (EC 5.3.1.6), encoded by NOCA_RS19120. KEGG R01056.
- D-Ribulose5-phosphate ⇌ D-Xylulose5-phosphate in the cytosol. D-Ribulose-5-phosphate 3-epimerase (EC 5.1.3.1), encoded by NOCA_RS13855. KEGG R01529.
- Phosphate + D-Xylulose5-phosphate → H2O + Glyceraldehyde3-phosphate + Acetylphosphate in the cytosol. D-Xylulose 5-phosphate D-glyceraldehyde-3-phosphate-lyase (adding phosphate; acetyl-phosphate-forming) (EC 4.1.2.22, 4.1.2.9), encoded by NOCA_RS19810. KEGG R01621.
- Glyceraldehyde3-phosphate + Sedoheptulose7-phosphate ⇌ D-fructose-6-phosphate + D-Erythrose4-phosphate in the cytosol. sedoheptulose-7-phosphate:D-glyceraldehyde-3-phosphate glyceronetransferase (EC 2.2.1.2), encoded by NOCA_RS14350 and NOCA_RS07360 and NOCA_RS00835. KEGG R08575.
- deoxyribose-5-phosphate ⇌ Acetaldehyde + Glyceraldehyde3-phosphate in the cytosol. 2-deoxy-D-ribose-5-phosphate acetaldehyde-lyase (D-glyceraldehyde-3-phosphate-forming) (EC 4.1.2.4), encoded by NOCA_RS19345 and NOCA_RS04165. KEGG R01066.
- Glyceraldehyde3-phosphate + Sedoheptulose7-phosphate ⇌ ribose-5-phosphate + D-Xylulose5-phosphate in the cytosol. Sedoheptulose-7-phosphate:D-glyceraldehyde-3-phosphate glycolaldehyde transferase (EC 2.2.1.1), encoded by NOCA_RS14355 or NOCA_RS22820 or NOCA_RS22825. KEGG R01641.
- ATP + ribose-5-phosphate ⇌ AMP + H+ + PRPP in the cytosol. ATP:D-ribose-5-phosphate diphosphotransferase (EC 2.7.6.1), encoded by NOCA_RS06025. KEGG R01049.
- ADP + H+ + deoxyribose-5-phosphate ⇌ ATP + Thyminose in the cytosol. Deoxyribokinase (EC 2.7.1.15), encoded by NOCA_RS21695 and NOCA_RS04170. KEGG R02750.
- ATP + GLCN ⇌ ADP + H+ + 6-Phospho-D-gluconate in the cytosol. ATP:D-Gluconate 6-phosphotransferase (EC 2.7.1.12), encoded by NOCA_RS20310. KEGG R01737.
- NADP + 6-Phospho-D-gluconate → NADPH + CO2 + D-Ribulose5-phosphate in the cytosol. 6-Phospho-D-gluconate:NADP+ 2-oxidoreductase (decarboxylating) (EC 1.1.1.351, 1.1.1.44), encoded by NOCA_RS01380. KEGG R01528.
- NADP + beta-D-Glucose 6-phosphate ⇌ NADPH + H+ + 6-phospho-D-glucono-1-5-lactone in the cytosol. beta-D-Glucose-6-phosphate:NADP+ 1-oxoreductase (EC 1.1.1.49), encoded by NOCA_RS14340. KEGG R02736.
- H2O + 6-phospho-D-glucono-1-5-lactone → H+ + 6-Phospho-D-gluconate in the cytosol. 6-Phospho-D-glucono-1,5-lactone lactonohydrolase (EC 3.1.1.31), encoded by NOCA_RS14330. KEGG R02035.

Genes: NOCA_RS22605, NOCA_RS19120, NOCA_RS21695, NOCA_RS04170, NOCA_RS13855, NOCA_RS14330, NOCA_RS14350, NOCA_RS07360, NOCA_RS00835, NOCA_RS19345, NOCA_RS04165, NOCA_RS06025, NOCA_RS01380, NOCA_RS19810, NOCA_RS14355, NOCA_RS22820, NOCA_RS22825, NOCA_RS20310, NOCA_RS14340

Subsystem: Pentose phosphate pathway